Glycolysis / Gluconeogenesis in Beutenbergia cavernae DSM 12333
Subsystem of EMBL GEMs Beutenbergia cavernae DSM 12333, a genome-scale metabolic model of Beutenbergia cavernae DSM 12333. It holds 24 reactions and 32 genes.
The model file names no subsystems; reactions are grouped by the subsystem or pathway that their identifiers have in BiGG, VMH, KEGG or MetaCyc, so a group may be only a fragment of its pathway.

reaction | equation | compartment | EC | gene rule | PMID
Alcohol dehydrogenase (ethanol, NADP) | Ethanol + NADP+ <-> Acetaldehyde + H+ + NADPH | cytosol | 1.1.1.1, 1.1.1.184, 1.1.1.2 | WP_015884598.1 | -
Enolase | D-Glycerate 2-phosphate <-> H2O + Phosphoenolpyruvate | cytosol | 4.2.1.11 | WP_015881519.1 | -
Pyruvate kinase | ADP + H+ + Phosphoenolpyruvate -> ATP + Pyruvate | cytosol | 2.7.1.40 | WP_015882706.1 | -
L-lactate dehydrogenase | L-Lactate + NAD+ <-> H+ + NADH + Pyruvate | cytosol | 1.1.1.27 | WP_015882924.1 | -
Pyruvate dehydrogenase | CoA + NAD+ + Pyruvate -> Acetyl-CoA + CO2 + NADH | cytosol | 2.3.1.12 | WP_012725550.1 and WP_015882306.1 and WP_015882358.1 | -
Phosphoenolpyruvate synthase | ATP + H2O + Pyruvate -> AMP + 2 H+ + Phosphoenolpyruvate + Phosphate | cytosol | 2.7.9.2 | WP_012725122.1 | -
Glucose 6 phosphate isomerase | Beta D glucose 6 phosphate <-> D-Fructose 6-phosphate | cytosol | 5.3.1.9 | - | -
Fructose 6-phosphate aldolase | D-Fructose 6-phosphate <-> Dihydroxyacetone + Glyceraldehyde 3-phosphate | cytosol | 4.1.2 | - | -
Fructose-bisphosphate aldolase | D-Fructose 1,6-bisphosphate <-> Dihydroxyacetone phosphate + Glyceraldehyde 3-phosphate | cytosol | 4.1.2.13 | WP_015884119.1 | -
Triose-phosphate isomerase | Dihydroxyacetone phosphate <-> Glyceraldehyde 3-phosphate | cytosol | 5.3.1.1 | WP_015882045.1 or WP_015882661.1 | -
Glyceraldehyde-3-phosphate dehydrogenase | Glyceraldehyde 3-phosphate + NAD+ + Phosphate <-> 3-Phospho-D-glyceroyl phosphate + H+ + NADH | cytosol | 1.2.1.59 | WP_015882626.1 or WP_015882663.1 | -
Phosphoglycerate kinase | 3-Phospho-D-glycerate + ATP <-> 3-Phospho-D-glyceroyl phosphate + ADP | cytosol | 2.7.2.3 | WP_015882662.1 | -
Phosphofructokinase | ATP + D-Fructose 6-phosphate -> ADP + D-Fructose 1,6-bisphosphate + H+ | cytosol | 2.7.1.11 | WP_015882401.1 or (WP_015882401.1 and WP_015883972.1) | -
Fructose-bisphosphatase | D-Fructose 1,6-bisphosphate + H2O -> D-Fructose 6-phosphate + Phosphate | cytosol | 3.1.3.11 | WP_015881761.1 | -
Glucose-6-phosphate isomerase | D-Glucose 6-phosphate <-> D-Fructose 6-phosphate | cytosol | 5.3.1.9 | WP_012725337.1 | -
Glycine-cleavage complex | NAD+ + Dihydrolipolprotein -> H+ + NADH + Lipoylprotein | cytosol | 1.8.1.4 | WP_015881586.1 or (WP_015883417.1 and WP_015884041.1) | -
Hexokinase (D-glucose:ATP) | ATP + D-Glucose -> ADP + D-Glucose 6-phosphate + H+ | cytosol | 2.7.1.2 | WP_015881849.1 or WP_015882398.1 or WP_015884249.1 | -
PEPCK re | GTP + Oxaloacetate -> CO2 + GDP + Phosphoenolpyruvate | cytosol | 4.1.1.32 | WP_015884080.1 | -
Phosphoglycerate mutase | D-Glycerate 2-phosphate <-> 3-Phospho-D-glycerate | cytosol | 5.4.2.12 | WP_015882134.1 or WP_015882966.1 or WP_043348383.1 | -
1,4-alpha-glucan branching enzyme (glycogen -> bglycogen) | Glycogen -> Branching glycogen | cytosol | 2.4.1.18 | WP_015881833.1 | -
Glycogen debranching enzyme (bglycogen -> glycogen) | Branching glycogen -> Glycogen | cytosol | 2.4.1.18 | WP_015882468.1 | -
Glycogen phosphorylase | Glycogen + Phosphate -> D-Glucose 1-phosphate | cytosol | - | WP_015881833.1 or WP_015881837.1 | -
Glucose-1-phosphate adenylyltransferase | ATP + D-Glucose 1-phosphate + H+ -> ADPglucose + Diphosphate | cytosol | 2.7.7.27 | WP_015882809.1 | -
Glycogen synthase (ADPGlc) | ADPglucose -> ADP + Glycogen + H+ | cytosol | 2.4.1.21 | - | -